# Citrate cycle (TCA cycle) - Bradyrhizobium septentrionale
KEGG pathway bsep00020
Organism: Bradyrhizobium septentrionale (Prokaryotes > Bacteria > Alphaproteobacteria > Bradyrhizobium)
Derived from the reference map by orthology, which does not show that the pathway is active here.
Class: Metabolism > Carbohydrate metabolism

Citrate cycle (TCA cycle, Krebs cycle) (module M00009, complete in this genome):
1. Acetyl-CoA + Oxaloacetate <=> Citrate. Citrate + CoA <=> Acetyl-CoA + H2O + Oxaloacetate (R00351, EC 2.3.3.1, 2.3.3.5). Catalysed by citrate synthase: HAP48_0017770, HAP48_0017775, gltA (HAP48_0040380); 2-methylcitrate synthase: prpC (HAP48_0038500).
2. Citrate <=> Isocitrate. Citrate <=> cis-Aconitate + H2O (R01325, EC 4.2.1.3). Catalysed by aconitate hydratase: acnA (HAP48_0014235). Then: Isocitrate <=> cis-Aconitate + H2O (R01900, EC 4.2.1.3). Catalysed by aconitate hydratase: acnA. Alternatively: Citrate <=> Isocitrate (R01324, EC 4.2.1.3). Catalysed by aconitate hydratase: acnA.
3. Isocitrate => 2-Oxoglutarate. Isocitrate + NADP+ <=> Oxalosuccinate + NADPH + H+ (R01899, EC 1.1.1.42). Catalysed by isocitrate dehydrogenase: HAP48_0046420. Then: Oxalosuccinate <=> 2-Oxoglutarate + CO2 (R00268, EC 1.1.1.42). Catalysed by isocitrate dehydrogenase: HAP48_0046420. Alternatively: Isocitrate + NADP+ <=> 2-Oxoglutarate + CO2 + NADPH + H+ (R00267, EC 1.1.1.42). Catalysed by isocitrate dehydrogenase: HAP48_0046420.
4. 2-Oxoglutarate + Enzyme N6-(lipoyl)lysine => [Dihydrolipoyllysine-residue succinyltransferase] S-succinyldihydrolipoyllysine. 2-Oxoglutarate + Thiamin diphosphate <=> 3-Carboxy-1-hydroxypropyl-ThPP + CO2 (R00621, EC 1.2.4.2). Catalysed by 2-oxoglutarate dehydrogenase E1 component: HAP48_0014165. Then: 3-Carboxy-1-hydroxypropyl-ThPP + Enzyme N6-(lipoyl)lysine <=> [Dihydrolipoyllysine-residue succinyltransferase] S-succinyldihydrolipoyllysine + Thiamin diphosphate (R03316, EC 1.2.4.2). Catalysed by 2-oxoglutarate dehydrogenase E1 component: HAP48_0014165. Alternatively: 2-Oxoglutarate + Enzyme N6-(lipoyl)lysine <=> [Dihydrolipoyllysine-residue succinyltransferase] S-succinyldihydrolipoyllysine + CO2 (R01700, EC 1.2.4.2). Catalysed by 2-oxoglutarate dehydrogenase E1 component: HAP48_0014165.
5. [Dihydrolipoyllysine-residue succinyltransferase] S-succinyldihydrolipoyllysine <=> Succinyl-CoA + Enzyme N6-(dihydrolipoyl)lysine. Succinyl-CoA + Enzyme N6-(dihydrolipoyl)lysine <=> CoA + [Dihydrolipoyllysine-residue succinyltransferase] S-succinyldihydrolipoyllysine (R02570, EC 2.3.1.61). Catalysed by 2-oxoglutarate dehydrogenase E2 component (dihydrolipoamide succinyltransferase): odhB (HAP48_0014160).
6. Enzyme N6-(dihydrolipoyl)lysine <=> Enzyme N6-(lipoyl)lysine. Enzyme N6-(dihydrolipoyl)lysine + NAD+ <=> Enzyme N6-(lipoyl)lysine + NADH + H+ (R07618, EC 1.8.1.4). Catalysed by dihydrolipoyl dehydrogenase: lpdA (HAP48_0008200), lpdA (HAP48_0014150), lpdA (HAP48_0040045).
Alternative to steps 4-5: 2-Oxoglutarate <=> Succinyl-CoA. 2 Reduced ferredoxin + Succinyl-CoA + CO2 + 2 H+ <=> 2 Oxidized ferredoxin + 2-Oxoglutarate + CoA (R01197, EC 1.2.7.11, 1.2.7.3). Catalysed by 2-oxoglutarate/2-oxoacid ferredoxin oxidoreductase subunit alpha: HAP48_0003665; 2-oxoglutarate/2-oxoacid ferredoxin oxidoreductase subunit beta: HAP48_0003670.
7. Succinyl-CoA <=> Succinate. ATP + Succinate + CoA <=> ADP + Orthophosphate + Succinyl-CoA (R00405, EC 6.2.1.5). Catalysed by succinyl-CoA synthetase alpha subunit: sucD (HAP48_0014170); succinyl-CoA synthetase beta subunit: sucC (HAP48_0014180).
8. Succinate <=> Fumarate. Quinone + Succinate <=> Hydroquinone + Fumarate (R02164, EC 1.3.5.1). Catalysed by succinate dehydrogenase flavoprotein subunit: sdhA (HAP48_0014530); succinate dehydrogenase iron-sulfur subunit: HAP48_0014535; succinate dehydrogenase cytochrome b subunit: sdhC (HAP48_0014520); succinate dehydrogenase membrane anchor subunit: sdhD (HAP48_0014525).
9. Fumarate <=> (S)-Malate. (S)-Malate <=> Fumarate + H2O (R01082, EC 4.2.1.2). Catalysed by fumarate hydratase, class I: HAP48_0046690; fumarate hydratase, class II: fumC (HAP48_0002490).
10. (S)-Malate <=> Oxaloacetate. (S)-Malate + NAD+ <=> Oxaloacetate + NADH + H+ (R00342, EC 1.1.1.37). Catalysed by malate dehydrogenase: mdh (HAP48_0014185), HAP48_0048970.

Pyruvate oxidation, pyruvate => acetyl-CoA (module M00307, complete in this genome):
1. Pyruvate + Thiamin diphosphate => 2-(alpha-Hydroxyethyl)thiamine diphosphate. Pyruvate + Thiamin diphosphate <=> 2-(alpha-Hydroxyethyl)thiamine diphosphate + CO2 (R00014, EC 1.2.4.1). Catalysed by pyruvate dehydrogenase E1 component subunit alpha: pdhA (HAP48_0040075); pyruvate dehydrogenase E1 component subunit beta: HAP48_0040070; pyruvate dehydrogenase E1 component: aceE (HAP48_0008210), HAP48_0029995.
2. 2-(alpha-Hydroxyethyl)thiamine diphosphate + Enzyme N6-(lipoyl)lysine <=> [Dihydrolipoyllysine-residue acetyltransferase] S-acetyldihydrolipoyllysine + Thiamin diphosphate (R03270, EC 1.2.4.1). Catalysed by pyruvate dehydrogenase E1 component subunit alpha: pdhA; pyruvate dehydrogenase E1 component subunit beta: HAP48_0040070; pyruvate dehydrogenase E1 component: aceE, HAP48_0029995.
3. [Dihydrolipoyllysine-residue acetyltransferase] S-acetyldihydrolipoyllysine <=> Acetyl-CoA + Enzyme N6-(dihydrolipoyl)lysine. Acetyl-CoA + Enzyme N6-(dihydrolipoyl)lysine <=> CoA + [Dihydrolipoyllysine-residue acetyltransferase] S-acetyldihydrolipoyllysine (R02569, EC 2.3.1.12). Catalysed by pyruvate dehydrogenase E2 component (dihydrolipoyllysine-residue acetyltransferase): HAP48_0008205, HAP48_0040060.
Alternative to steps 1-3: Pyruvate => Acetyl-CoA. Pyruvate + CoA + NAD+ <=> Acetyl-CoA + CO2 + NADH + H+ (R00209, EC 1.2.1.104). Catalysed by pyruvate dehydrogenase E1 component subunit alpha: pdhA; pyruvate dehydrogenase E1 component subunit beta: HAP48_0040070; pyruvate dehydrogenase E1 component: aceE, HAP48_0029995; dihydrolipoyl dehydrogenase: lpdA; pyruvate dehydrogenase E2 component (dihydrolipoyllysine-residue acetyltransferase): HAP48_0008205, HAP48_0040060. Alternatively: 2 Reduced ferredoxin + Acetyl-CoA + CO2 + 2 H+ <=> 2 Oxidized ferredoxin + Pyruvate + CoA (R01196, EC 1.2.7.11). Catalysed by 2-oxoglutarate/2-oxoacid ferredoxin oxidoreductase subunit alpha: HAP48_0003665; 2-oxoglutarate/2-oxoacid ferredoxin oxidoreductase subunit beta: HAP48_0003670.
4. Enzyme N6-(dihydrolipoyl)lysine <=> Enzyme N6-(lipoyl)lysine. Reaction R07618 (lpdA), as in step 6 of module M00009.

Further reactions:
Oxaloacetate => Phosphoenolpyruvate. ATP + Oxaloacetate <=> ADP + Phosphoenolpyruvate + CO2 (R00341, EC 4.1.1.49). Catalysed by phosphoenolpyruvate carboxykinase (ATP): HAP48_0012215, HAP48_0048590.

Modules complete in this genome:
Citrate cycle, first carbon oxidation, oxaloacetate => 2-oxoglutarate (M00010)
Citrate cycle, second carbon oxidation, 2-oxoglutarate => oxaloacetate (M00011)
Gluconeogenesis, oxaloacetate => fructose-6P (M00003)
Citrate cycle (TCA cycle, Krebs cycle) (M00009)
Pyruvate oxidation, pyruvate => acetyl-CoA (M00307)
Methylcitrate cycle (M00982)
